MapMan bin: Photosynthesis > photophosphorylation > cytochrome b6/f complex > assembly > assembly factor (DAC)
Species: Oryza sativa Kitaake
Database: MapMan bin assignment (PLAZA 5.0)
Identifier: 1.1.2.9.6
Parent bin: Photosynthesis > photophosphorylation > cytochrome b6/f complex > assembly

Genes assigned to this bin (1):
- OsKitaake01g368800
